Pathway: Oxidative phosphorylation - Chitinophaga pinensis
KEGG pathway cpi00190
Organism: Chitinophaga pinensis (Prokaryotes > Bacteria > Bacteroidota > Chitinophaga)
Genes are placed on KEGG's reference pathway by orthology. The organism may not use every step.
Class: Metabolism > Energy metabolism

Reactions:
  Succinate + Quinone => Fumarate + Hydroquinone. Quinone + Succinate <=> Hydroquinone + Fumarate (R02164, EC 1.3.5.1). Catalysed by succinate dehydrogenase flavoprotein subunit: Cpin_6535; succinate dehydrogenase iron-sulfur subunit: Cpin_6534; succinate dehydrogenase cytochrome b subunit: Cpin_6536.
  Ubiquinone + NADH + H+ => Ubiquinol + NAD+. Ubiquinone + NADH + H+ + 4 H+ <=> Ubiquinol + NAD+ + 4 H+ (R11945, EC 7.1.1.2). Catalysed by NADH-quinone oxidoreductase subunit A: Cpin_3825, Cpin_7019; NADH-quinone oxidoreductase subunit B: Cpin_3824, Cpin_7018; NADH-quinone oxidoreductase subunit C: Cpin_7017; NADH-quinone oxidoreductase subunit D: Cpin_7016; NADH-quinone oxidoreductase subunit E: Cpin_3822, Cpin_7015; NADH-quinone oxidoreductase subunit F: Cpin_3821, Cpin_7014; NADH-quinone oxidoreductase subunit G: Cpin_3820, Cpin_7013; NADH-quinone oxidoreductase subunit H: Cpin_3819, Cpin_7012; NADH-quinone oxidoreductase subunit I: Cpin_3818, Cpin_7011; NADH-quinone oxidoreductase subunit J: Cpin_3817, Cpin_7010; NADH-quinone oxidoreductase subunit K: Cpin_3816, Cpin_7009; NADH-quinone oxidoreductase subunit L: Cpin_3815, Cpin_7008; NADH-quinone oxidoreductase subunit M: Cpin_3814, Cpin_7007; NADH-quinone oxidoreductase subunit N: Cpin_3813; NADH-quinone oxidoreductase subunit C/D: Cpin_3823.

Other genes on the map:
  Cpin_1376: FAD-dependent pyridine nucleotide-disulphide oxidoreductase [K03885; EC 1.6.5.9]
  Cpin_1678: FAD-dependent pyridine nucleotide-disulphide oxidoreductase [K03885; EC 1.6.5.9]
  Cpin_5068: FAD-dependent pyridine nucleotide-disulphide oxidoreductase [K03885; EC 1.6.5.9]
  Cpin_7198: FAD-dependent pyridine nucleotide-disulphide oxidoreductase [K03885; EC 1.6.5.9]
  Cpin_0521: protoheme IX farnesyltransferase [K02257; EC 2.5.1.141]
  Cpin_0518: hypothetical protein [K02277; EC 7.1.1.9]
  Cpin_0519: cytochrome c oxidase subunit III [K02276; EC 7.1.1.9]
  Cpin_0520: cytochrome c oxidase subunit III [K02276; EC 7.1.1.9]
  Cpin_0522: Cytochrome-c oxidase [K02274; EC 7.1.1.9]
  Cpin_0523: cytochrome c oxidase subunit II [K02275; EC 7.1.1.9]
  Cpin_0841: cytochrome oxidase assembly [K02259; EC 1.17.99.9]
  Cpin_3777: Cytochrome-c oxidase [K00404; EC 7.1.1.9]
  Cpin_5783: Cytochrome-c oxidase [K00404; EC 7.1.1.9]
  Cpin_3778: cytochrome C oxidase mono-heme subunit/FixO [K00405]
  Cpin_5782: cytochrome C oxidase mono-heme subunit/FixO [K00405]
  Cpin_0681: cytochrome c oxidase, cbb3-type, subunit I [K15862; EC 7.1.1.9]
  Cpin_0683: cytochrome c class I [K00406]
  Cpin_2612: cytochrome bd ubiquinol oxidase subunit I [K00425; EC 7.1.1.7]
  Cpin_2613: cytochrome bd ubiquinol oxidase subunit II [K00426; EC 7.1.1.7]
  Cpin_4398: PKD domain containing protein [K08738]
  Cpin_7275: PKD domain containing protein [K08738]
  Cpin_7278: cytochrome c class I [K08738]
  Cpin_1233: ATP synthase F1, alpha subunit [K02111; EC 7.1.2.2, 7.2.2.1]
  Cpin_7073: ATP synthase F1, beta subunit [K02112; EC 7.1.2.2, 7.2.2.1]
  Cpin_7249: ATP synthase F1, gamma subunit [K02115]
  Cpin_1232: ATP synthase F1, delta subunit [K02113]
  Cpin_7072: H+transporting two-sector ATPase delta/epsilon subunit [K02114]
  Cpin_1229: ATP synthase F0, A subunit [K02108]
  Cpin_1231: ATP synthase F0, B subunit [K02109]
  Cpin_1230: ATP synthase F0, C subunit [K02110]
  Cpin_5439: Inorganic diphosphatase [K01507; EC 3.6.1.1]
  Cpin_1414: Polyphosphate kinase [K00937; EC 2.7.4.1]
  Cpin_3685: Polyphosphate kinase [K00937; EC 2.7.4.1]

Compounds on the reference map, across all species:
H2O; ATP; NAD+; NADH; Oxygen; ADP; Orthophosphate; Diphosphate; Succinate; H+; Fumarate; Triphosphate

Modules complete in this genome:
  NADH:quinone oxidoreductase, prokaryotes (M00144)
  Cytochrome c oxidase, prokaryotes (M00155)
  F-type ATPase, prokaryotes and chloroplasts (M00157)
